Organism: Cryptococcus deneoformans JEC21. Proteins placed by automatic annotation (unreviewed entries).

Sub-pathway: (S)-3-hydroxy-3-methylglutaryl-CoA from 3-isovaleryl-CoA
Step 2 of 3: methylcrotonoyl-CoA carboxylase (EC 6.4.1.4). Genes: CNC01820 (Q5KKU4)
  3-methylbut-2-enoyl-CoA + hydrogencarbonate + ATP = 3-methyl-(2E)-glutaconyl-CoA + ADP + phosphate + H(+) [RHEA:13589]

Pathway: L-leucine degradation (amino-acid degradation) in Cryptococcus deneoformans JEC21.
